NAD metabolism in Bacteroides coprosuis DSM 18011
Subsystem of AGORA2 Bacteroides coprosuis DSM 18011, a genome-scale metabolic model of Bacteroides coprosuis DSM 18011, version 2.01. It holds 17 reactions and 16 genes.

- L-aspartate + H2O + O2 → Hydrogen peroxide + Ammonium + Oxaloacetate in the cytosol. L-aspartate oxidase (EC 1.4.3.16), encoded by BCOP_RS02040.
- L-aspartate + Fumarate → H+ + Iminoaspartate + Succinate in the cytosol. L-aspartate oxidase (EC 1.4.3.16), no gene assigned.
- Dihydroxyacetone phosphate + Iminoaspartate → 2 H2O + phosphate + quinolinate(2-) in the cytosol. quinolinate synthase (EC 4.1.99.-), encoded by BCOP_RS01970.
- 2 H+ + 5-Phospho-alpha-D-ribose 1-diphosphate + quinolinate(2-) → CO2 + Nicotinate D-ribonucleotide + Diphosphate in the cytosol. Nicotinate-Nucleotide Diphosphorylase (Carboxylating) (EC 2.4.2.19), encoded by BCOP_RS05615.
- ATP + H+ + Nicotinate D-ribonucleotide → Deamino-NAD+ + Diphosphate in the cytosol. Nicotinate-Nucleotide Adenylyltransferase (EC 2.7.7.1, 2.7.7.18), encoded by BCOP_RS00260.
- ATP + Deamino-NAD+ + Ammonium → AMP + H+ + NAD+ + Diphosphate in the cytosol. NAD synthase (nh3) (EC 6.3.1.5, 6.3.5.1), encoded by BCOP_RS04250.
- ATP + Deamino-NAD+ + L-glutamine + H2O → AMP + L-glutamate + H+ + NAD+ + Diphosphate in the cytosol. NAD Synthase (Glutamine-Hydrolysing) (EC 6.3.5.1), encoded by BCOP_RS04250.
- 5,6-Dimethylbenzimidazole + Nicotinate D-ribonucleotide → N1-(5-Phospho-alpha-D-ribosyl)-5,6-dimethylbenzimidazole + H+ + Nicotinate in the cytosol. Nicotinate-nucleotide dimethylbenzimidazole phosphoribosyltransferase (EC 2.4.2.21), encoded by BCOP_RS06250.
- H+ + Nicotinate + 5-Phospho-alpha-D-ribose 1-diphosphate → Nicotinate D-ribonucleotide + Diphosphate in the cytosol. NAPRTase (EC 2.4.2.11), encoded by BCOP_RS09315.
- H2O + Nicotinate D-ribonucleotide → Nicotinate D-ribonucleoside + phosphate in the cytosol. Nicotinate D-Ribonucleotide Phosphohydrolase (EC 3.1.3.-, 3.1.3.5), encoded by BCOP_RS06085 or BCOP_RS03220 or BCOP_RS03225.
- ATP + Nicotinate D-ribonucleoside → ADP + H+ + Nicotinate D-ribonucleotide in the cytosol. Nicotinate D-Ribonucleoside Kinase (EC 2.7.1.173), no gene assigned.
- H+ + Nicotinate + alpha-D-Ribose 1-phosphate ⇌ Nicotinate D-ribonucleoside + phosphate in the cytosol. nucleotide phosphatase (EC 2.4.2.1), encoded by BCOP_RS04165 or BCOP_RS11655.
- L-aspartate + O2 → Hydrogen peroxide + H+ + Iminoaspartate in the cytosol. L-aspartate oxidase (EC 1.4.3.16), encoded by BCOP_RS02040.
- ATP + NAD+ → ADP + H+ + NADP+ in the cytosol. NAD Kinase (EC 2.7.1.23), encoded by BCOP_RS00770.
- dTTP + NAD+ → dTDP + H+ + NADP+ in the cytosol. NAD kinase (dTTP) (EC 2.7.1.23), encoded by BCOP_RS00770.
- phosphate + N-Ribosylnicotinamide ⇌ H+ + Nicotinamide + alpha-D-Ribose 1-phosphate in the cytosol. Purine-Nucleoside Phosphorylase (EC 2.4.2.-, 2.4.2.1), encoded by BCOP_RS11655 or BCOP_RS04165.
- NAD+ + NADPH ⇌ NADH + NADP+ in the cytosol. NAD(P) transhydrogenase (B-specific) (EC 1.6.1.1), encoded by (BCOP_RS11750 or BCOP_RS11755) or BCOP_RS11760.

Genes: BCOP_RS02040, BCOP_RS00770, BCOP_RS04250, BCOP_RS09315, BCOP_RS00260, BCOP_RS06250, BCOP_RS05615, BCOP_RS04165, BCOP_RS11655, BCOP_RS06085, BCOP_RS03220, BCOP_RS03225, BCOP_RS01970, BCOP_RS11750, BCOP_RS11755, BCOP_RS11760